Organism: Phyllostachys edulis
Source: MapMan bin assignment (PLAZA 5.0)

Genes assigned to this bin (3):
- PH02Gene49217
- PH02Gene46608
- PH02Gene47426

MapMan bin: Phytohormone action > gibberellin > biosynthesis > ent-copalyl diphosphate synthase
Identifier: 11.6.1.1
Parent bin: Phytohormone action > gibberellin > biosynthesis
